Glycine biosynthesis in Caldicoprobacter faecalis

Class: Amino-acid biosynthesis. Proteins placed by automatic annotation (unreviewed entries).

Sub-pathway: glycine from L-serine
Step 1 of 1: glycine hydroxymethyltransferase (EC 2.1.2.1). Genes: glyA (SAMN05444406_11169, A0A1I5VKW3)
  (6R)-5,10-methylene-5,6,7,8-tetrahydrofolate + glycine + H2O = (6S)-5,6,7,8-tetrahydrofolate + L-serine [RHEA:15481]
